Glycerophospholipid metabolism in Caballeronia calidae

Class: Membrane lipid metabolism. Proteins placed by automatic annotation (unreviewed entries).

Member: glycerol-3-phosphate dehydrogenase [NAD(P)(+)] (EC 1.1.1.94); glycerol-3-phosphate dehydrogenase (NAD(+)) (EC 1.1.1.8). Genes: gpsA (AWB78_03631, A0A158C8C9)
  sn-glycerol 3-phosphate + NAD(+) = dihydroxyacetone phosphate + NADH + H(+) [RHEA:11092]
  sn-glycerol 3-phosphate + NADP(+) = dihydroxyacetone phosphate + NADPH + H(+) [RHEA:11096]
